Organism: Mus musculus

Inferred computationally, by protein orthology, from the curated human pathway; names of forms and residue numbers follow that pathway's proteins.

Steps, following the curated links (steps without a link are placed after those that make their inputs):

(1) Cargo of PEX5L:PEX7 translocates from the cytosol to the peroxisomal matrix
Reaction: PEX5L:PEX7:Cargo:PEX13:PEX14:PEX2:PEX10:PEX12 [peroxisomal membrane] => PEX5L:PEX7:PEX13:PEX14:PEX2:PEX10:PEX12 [peroxisomal membrane] + Cargo proteins containing PTS2 [peroxisomal matrix]
Where:
  PEX5L:PEX7:Cargo:PEX13:PEX14:PEX2:PEX10:PEX12 = complex of PEX13:PEX14:PEX2:PEX10:PEX12, PEX5L:PEX7:Cargo protein
  PEX13:PEX14:PEX2:PEX10:PEX12 = complex of PEX2:PEX10:PEX12, PEX13:PEX14
  PEX2:PEX10:PEX12 = complex of PEX2, PEX12, PEX10
  PEX13:PEX14 = complex of PEX13, PEX14
  PEX5L:PEX7:Cargo protein = complex of Pex5, PEX7:Cargo proteins
  PEX7:Cargo proteins = complex of PEX7, Cargo proteins containing PTS2
  Cargo proteins containing PTS2 = any of ACAA1(1-424) (Acaa1b), AGPS(1-658) (Agps), PHYH(1-338) (Phyh)
  PEX5L:PEX7:PEX13:PEX14:PEX2:PEX10:PEX12 = complex of PEX7, Pex5, PEX2:PEX10:PEX12, PEX13:PEX14
References, PMID: 9090383, 26138649, 28765278, 15545321, 11546814, 24865970, 18712838
Followed by: step 2

(2) PEX2:PEX10:PEX12 binds PEX5L (in PEX5L:PEX7:PEX13:PEX14:PEX2:PEX10:PEX12) and Ub:UBE2D1,2,3
Reaction: PEX5L:PEX7:PEX13:PEX14:PEX2:PEX10:PEX12 [peroxisomal membrane] + Ub:UBE2D1,2,3 [cytosol] => PEX2:PEX10:PEX12:PEX5L:Ub:UBE2D1,2,3:PEX7:PEX13:PEX14 [peroxisomal membrane]
Where:
  Ub:UBE2D1,2,3 = complex of Ub-C85-UBE2D1,2,3, ubiquitin
  Ub-C85-UBE2D1,2,3 = any of Ub-C85-Ube2d1, Ub-C85-UBE2D2 (Ube2d2a), Ub-C85-UBE2D3
  Ub-C85-Ube2d1: with S-(glycyl)-L-cysteine (Cys-Gly) at 85
  Ub-C85-UBE2D2 (Ube2d2a): with S-(glycyl)-L-cysteine (Cys-Gly) at 85
  Ub-C85-UBE2D3: with S-(glycyl)-L-cysteine (Cys-Gly) at 85
  ubiquitin = any of Ubiquitin (Uba52), Ubiquitin (Ubb 1), Ubiquitin (Pps27a) (Rps27a), Rps27a(77-152), Ubiquitin (Ubc 1), Ubiquitin (Ubc 2), Ubiquitin (Ubc 3), Ubiquitin related 1 (Ubc r1), Ubiquitin (Ubc 4), Ubiquitin (Ubc 5), Ubiquitin (Ubc 6), Ubiquitin (Ubc 7), Ubiquitin (Ubc 8)
  PEX2:PEX10:PEX12:PEX5L:Ub:UBE2D1,2,3:PEX7:PEX13:PEX14 = complex of PEX5L:PEX7:PEX13:PEX14:PEX2:PEX10:PEX12, Ub:UBE2D1,2,3
References, PMID: 21554508, 19208625, 18359941, 10562279, 17726030
Followed by: step 3

(3) PEX2:PEX10:PEX12 monoubiquitinates PEX5L at cysteine-11
Reaction: PEX2:PEX10:PEX12:PEX5L:Ub:UBE2D1,2,3:PEX7:PEX13:PEX14 [peroxisomal membrane] => PEX2:PEX10:PEX12:Ub:PEX5L:PEX7:PEX13:PEX14 [peroxisomal membrane] + UBE2D1,2,3 [cytosol]
Catalysed by: PEX2:PEX10:PEX12:PEX5L:Ub:UBE2D1,2,3:PEX7:PEX13:PEX14 [peroxisomal membrane], ubiquitin protein ligase activity (EC 2.3.2.-)
Where:
  PEX2:PEX10:PEX12:Ub:PEX5L:PEX7:PEX13:PEX14 = complex of Ub:PEX5L, PEX7, PEX2:PEX10:PEX12, PEX13:PEX14
  Ub:PEX5L = complex of ubiquitin, Ub-C11-PEX5L
  Ub-C11-PEX5L: with S-(glycyl)-L-cysteine (Cys-Gly) at 11
  UBE2D1,2,3 = any of Ube2d1, UBE2D2 (Ube2d2a), UBE2D3
References, PMID: 8991089, 27597759, 21554508, 19208625, 24865970, 18359941, 26086376, 26344566
Followed by: step 4

(4) PEX2:PEX10:PEX12:Ub:PEX5L:PEX7:PEX13:PEX14 binds PEX1:PEX6:PEX26 and ZFAND6
Reaction: PEX2:PEX10:PEX12:Ub:PEX5L:PEX7:PEX13:PEX14 [peroxisomal membrane] + PEX1:PEX6:PEX26 [peroxisomal membrane] + ZFAND6 [cytosol] => PEX2:PEX10:PEX12:Ub:PEX5L:PEX7:PEX13:PEX14:PEX1:PEX6:PEX26:ZFAND6 [peroxisomal membrane]
Where:
  PEX1:PEX6:PEX26 = complex of 3 PEX1, PEX26, 3 PEX6
  PEX2:PEX10:PEX12:Ub:PEX5L:PEX7:PEX13:PEX14:PEX1:PEX6:PEX26:ZFAND6 = complex of PEX2:PEX10:PEX12:Ub:PEX5L:PEX7:PEX13:PEX14, PEX1:PEX6:PEX26, ZFAND6
References, PMID: 16854980, 21980954, 25016021, 15858711, 12717447
Followed by: step 5

(5) PEX1:PEX6:PEX26:ZFAND6 dissociates Ub:PEX5L and PEX7 from PEX14:PEX13:PEX2:PEX10:PEX12 and translocates PEX5L and PEX7 from the peroxisomal membrane to the cytosol
Reaction: ATP [cytosol] + PEX2:PEX10:PEX12:Ub:PEX5L:PEX7:PEX13:PEX14:PEX1:PEX6:PEX26:ZFAND6 [peroxisomal membrane] => PEX7 [cytosol] + PEX13:PEX14:PEX2:PEX10:PEX12 [peroxisomal membrane] + ADP [cytosol] + Ub:PEX5L [cytosol] + PEX1:PEX6:PEX26 [peroxisomal membrane] + ZFAND6 [cytosol]
Catalysed by: PEX2:PEX10:PEX12:Ub:PEX5L:PEX7:PEX13:PEX14:PEX1:PEX6:PEX26:ZFAND6 [peroxisomal membrane], ATPase-coupled transmembrane transporter activity (EC 7.2.2)
References, PMID: 9539740, 21980954, 24865970, 25016021, 28611990, 28521612
Followed by: step 11

(6) PEX5S,L:Cargo binds PEX13:PEX14:PEX2:PEX10:PEX12 (Docking and Translocation Module)
Reaction: PEX13:PEX14:PEX2:PEX10:PEX12 [peroxisomal membrane] + PEX5S,L:Cargo protein [cytosol] => PEX5S,L:Cargo:PEX13:PEX14:PEX2:PEX10:PEX12 [peroxisomal membrane]
Where:
  PEX5S,L:Cargo protein = complex of Pex5, Cargo proteins containing PTS1
  Cargo proteins containing PTS1 = any of ACOX1, ACOX2, ACOX3(2-700), EHHADH, Hsd17b4, SCP2, ECI2(39-394) (Eci2), DECR2, ECH1(1-328) (Ech1), PECR, HACL1, AMACR, CRAT, CROT, ACOT8, Homologues of ACOT2(1-483), Cat, DAO, DDO, HAO1, HAO2, Slc27a2, GNPAT, IDH1, AGXT, PIPOX, EPHX2, GSTK1(2-226), PAOX, MLYCD(40-493) (Mlycd), HMGCL(1-325) (Hmgcl), NUDT7, IDE, LONP2, NUDT19(1-375), BAAT, DHRS4, NOS2, MPV17, ACOT4, TYSND1
  Homologues of ACOT2(1-483) = any of Acot1, Acot5, Acot3(1-483), ACOT2(1-483)
  PEX5S,L:Cargo:PEX13:PEX14:PEX2:PEX10:PEX12 = complex of PEX13:PEX14:PEX2:PEX10:PEX12, PEX5S,L:Cargo protein
References, PMID: 24235149, 10022913, 28765278, 21976670, 9653144, 19197237, 19584060, 23963456, 8858165
Followed by: step 7

(7) Cargo of PEX5S,L translocates from the cytosol to the peroxisomal matrix
Reaction: PEX5S,L:Cargo:PEX13:PEX14:PEX2:PEX10:PEX12 [peroxisomal membrane] => PEX5S,L:PEX13:PEX14:PEX2:PEX10:PEX12 [peroxisomal membrane] + Cargo proteins containing PTS1 [peroxisomal matrix]
Where:
  PEX5S,L:PEX13:PEX14:PEX2:PEX10:PEX12 = complex of Pex5, PEX2:PEX10:PEX12, PEX13:PEX14
References, PMID: 7790377, 28787099, 28765278, 26220973, 23963456, 19632994, 7719337, 12885776, 18712838
Followed by: step 8
Leads on, in another pathway, to: TYSND1 cleaves TYSND1

(8) PEX2:PEX10:PEX12 binds PEX5S,L (in PEX5S:PEX13:PEX14) and Ub:UBE2D1,2,3
Reaction: PEX5S,L:PEX13:PEX14:PEX2:PEX10:PEX12 [peroxisomal membrane] + Ub:UBE2D1,2,3 [cytosol] => PEX2:PEX10:PEX12:PEX5S,L:Ub:UBE2D1,2,3:PEX13:PEX14 [peroxisomal membrane]
Where:
  PEX2:PEX10:PEX12:PEX5S,L:Ub:UBE2D1,2,3:PEX13:PEX14 = complex of PEX5S,L:PEX13:PEX14:PEX2:PEX10:PEX12, Ub:UBE2D1,2,3
References, PMID: 21554508, 19208625, 18359941, 10562279, 17726030
Followed by: step 9

(9) PEX2:PEX10:PEX12 monoubiquitinates PEX5S,L at cysteine-11
Reaction: PEX2:PEX10:PEX12:PEX5S,L:Ub:UBE2D1,2,3:PEX13:PEX14 [peroxisomal membrane] => UBE2D1,2,3 [cytosol] + PEX2:PEX10:PEX12:Ub:PEX5S,L:PEX13:PEX14 [peroxisomal membrane]
Catalysed by: PEX2:PEX10:PEX12:PEX5S,L:Ub:UBE2D1,2,3:PEX13:PEX14 [peroxisomal membrane], ubiquitin protein ligase activity (EC 2.3.2.-)
Where:
  PEX2:PEX10:PEX12:Ub:PEX5S,L:PEX13:PEX14 = complex of Ub:PEX5L, PEX2:PEX10:PEX12, PEX13:PEX14
References, PMID: 8991089, 27597759, 24662292, 21554508, 19208625, 18359941, 26086376, 26344566, 17726030
Followed by: step 10

(10) PEX2:PEX10:PEX12:Ub:PEX5S,L:PEX13:PEX14 binds PEX1:PEX6:PEX26 and ZFAND6
Reaction: PEX1:PEX6:PEX26 [peroxisomal membrane] + PEX2:PEX10:PEX12:Ub:PEX5S,L:PEX13:PEX14 [peroxisomal membrane] + ZFAND6 [cytosol] => PEX2:PEX10:PEX12:Ub:PEX5S,L:PEX1:PEX6:PEX26:ZFAND6 [peroxisomal membrane]
Where:
  PEX2:PEX10:PEX12:Ub:PEX5S,L:PEX1:PEX6:PEX26:ZFAND6 = complex of PEX1:PEX6:PEX26, PEX2:PEX10:PEX12:Ub:PEX5S,L:PEX13:PEX14, ZFAND6
References, PMID: 16854980, 21980954, 25016021, 15858711, 12717447

(11) USP9X binds Ub:PEX5L
Reaction: USP9X + Ub:PEX5L => USP9X:Ub:PEX5L
Takes place in: cytosol
Where:
  USP9X:Ub:PEX5L = complex of USP9X, Ub:PEX5L
References, PMID: 22371489
Followed by: step 12

(12) USP9X hydrolyzes Ub:PEX5L yielding PEX5L and Ubiquitin
Reaction: USP9X:Ub:PEX5L + H2O => USP9X + Pex5 + ubiquitin
Takes place in: cytosol
Catalysed by: USP9X:Ub:PEX5L, cysteine-type deubiquitinase activity (active unit: USP9X) (EC 3.4.19.12)
References, PMID: 19208625, 22371489

(13) PEX7 binds cargo proteins containing PTS2
Reaction: PEX7 + Cargo proteins containing PTS2 => PEX7:Cargo proteins
Takes place in: cytosol
References, PMID: 9090383, 22057399, 9090382, 10673331, 11781871, 25538232, 9090381, 11931631

Participating genes (sub-pathways included) (66): Acaa1b, Acot1, Acot2, Acot3, Acot4, Acot5, Acot8, Acox1, Acox2, Acox3, Agps, Agxt, Amacr, Baat, Cat, Crat, Crot, Dao, Ddo, Decr2, Dhrs4, Ech1, Eci2, Ehhadh, Ephx2, Gnpat, Gstk1, Hacl1, Hao1, Hao2, Hmgcl, Hsd17b4, Ide, Idh1, Lonp2, Mlycd, Mpv17, Nos2, Nudt19, Nudt7, Paox, Pecr, Pex1, Pex10, Pex12, Pex13, Pex14, Pex2, Pex26, Pex5, Pex6, Pex7, Phyh, Pipox, Rps27a, Scp2, Slc27a2, Tysnd1, Uba52, Ubb, Ubc, Ube2d1, Ube2d2a, Ube2d3, Usp9x, Zfand6

Pathway: Peroxisomal protein import
Reactome R-MMU-9033241

Parent pathway: Protein localization
Sub-pathways:
- TYSND1 cleaves peroxisomal proteins

References, PMID: 26497277, 26138649, 26450166, 1680677, 24865970, 22371489, 3693402, 26851075, 9090381, 16007078, 17726030, 23798008, 27941306, 10767286, 7579687, 12885776, 17028012, 26611709, 27284042, 27977397, 22617146, 21464226, 21976670, 9653144, 11397814, 26220973, 26408939, 25854684, 9668159, 7719337, 24508507, 25177298, 20154681, 28787099, 22747494, 21980954, 26367801, 2654139, 29321502, 8858165